Pathway: Cysteine and methionine metabolism - Fervidobacterium islandicum
KEGG pathway fia00270
Organism: Fervidobacterium islandicum (Prokaryotes > Bacteria > Thermotogota > Fervidobacterium)
Derived from the reference map by orthology, which does not show that the pathway is active here.
Class: Metabolism > Amino acid metabolism

Cysteine biosynthesis, serine => cysteine (module M00021, complete in this genome)
1. L-Serine <=> O-Acetyl-L-serine. L-Serine + Acetyl-CoA <=> O-Acetyl-L-serine + CoA (R00586, EC 2.3.1.30). Catalysed by serine O-acetyltransferase: NA23_02895.
2. O-Acetyl-L-serine + Hydrogen sulfide => L-Cysteine. O-Acetyl-L-serine + Hydrogen sulfide <=> L-Cysteine + Acetate (R00897, EC 2.5.1.47). Catalysed by cysteine synthase: NA23_02890.

Methionine biosynthesis, aspartate => homoserine => methionine (module M00017, partly present)
1. L-Aspartate => 4-Phospho-L-aspartate. ATP + L-Aspartate <=> ADP + 4-Phospho-L-aspartate (R00480, EC 2.7.2.4). Catalysed by aspartate kinase: NA23_01855; bifunctional aspartokinase / homoserine dehydrogenase 1: NA23_08210.
2. 4-Phospho-L-aspartate => L-Aspartate 4-semialdehyde. L-Aspartate 4-semialdehyde + Orthophosphate + NADP+ <=> 4-Phospho-L-aspartate + NADPH + H+ (R02291, EC 1.2.1.11). Catalysed by aspartate-semialdehyde dehydrogenase: NA23_01830.
3. L-Aspartate 4-semialdehyde <=> L-Homoserine. L-Homoserine + NAD+ <=> L-Aspartate 4-semialdehyde + NADH + H+ (R01773, EC 1.1.1.3). Catalysed by bifunctional aspartokinase / homoserine dehydrogenase 1: NA23_08210. Alternatively: L-Homoserine + NADP+ <=> L-Aspartate 4-semialdehyde + NADPH + H+ (R01775, EC 1.1.1.3). Catalysed by bifunctional aspartokinase / homoserine dehydrogenase 1: NA23_08210.
4. L-Homoserine <=> O-Succinyl-L-homoserine. Reaction R01777. No gene is listed for this step.
5. O-Succinyl-L-homoserine => L-Cystathionine. Reaction R03260. No gene is listed for this step.
6. From the product of step 3: L-Homoserine => O-Phospho-L-homoserine. Reaction R01771. No gene is listed for this step.
7. O-Phospho-L-homoserine => L-Cystathionine. Reaction R13363. No gene is listed for this step.
8. L-Cystathionine => L-Homocysteine. L-Cystathionine + H2O <=> L-Homocysteine + Ammonia + Pyruvate (R01286, EC 4.4.1.13). Catalysed by cysteine-S-conjugate beta-lyase: NA23_01565.
9. L-Homocysteine => L-Methionine. 5-Methyltetrahydrofolate + L-Homocysteine <=> Tetrahydrofolate + L-Methionine (R00946, EC 2.1.1.13). Catalysed by 5-methyltetrahydrofolate--homocysteine methyltransferase: NA23_04810.

Methionine degradation (module M00035, partly present)
1. L-Methionine => S-Adenosyl-L-methionine. Orthophosphate + Diphosphate + S-Adenosyl-L-methionine <=> ATP + L-Methionine + H2O (R00177, EC 2.5.1.6). Catalysed by S-adenosylmethionine synthetase: metK (NA23_02120).
2. S-Adenosyl-L-methionine => S-Adenosyl-L-homocysteine. Reaction R04858. No gene is listed for this step.
3. S-Adenosyl-L-homocysteine => L-Homocysteine. S-Adenosyl-L-homocysteine + H2O <=> Adenosine + L-Homocysteine (R00192, EC 3.13.2.1). Catalysed by adenosylhomocysteinase: NA23_02175.
4. L-Serine + L-Homocysteine => L-Cystathionine. Reaction R01290. No gene is listed for this step.

Further reactions
- S-Adenosyl-L-methionine => S-Adenosylmethioninamine. S-Adenosyl-L-methionine + H+ <=> S-Adenosylmethioninamine + CO2 (R00178, EC 4.1.1.50). Catalysed by S-adenosylmethionine decarboxylase: speD (NA23_08580).
- S-Adenosylmethioninamine => 5'-Methylthioadenosine. S-Adenosylmethioninamine + Putrescine <=> 5'-Methylthioadenosine + Spermidine (R01920, EC 2.5.1.16). Catalysed by spermidine synthase: speE (NA23_08575).
- 5'-Methylthioadenosine => 5-Methylthio-D-ribose. 5'-Methylthioadenosine + H2O <=> Adenine + 5-Methylthio-D-ribose (R01401, EC 3.2.2.9). Catalysed by adenosylhomocysteine nucleosidase: mtnN (NA23_05240).
- 5'-Methylthioadenosine => S-Methyl-5-thio-D-ribose 1-phosphate. 5'-Methylthioadenosine + Orthophosphate <=> Adenine + S-Methyl-5-thio-D-ribose 1-phosphate (R01402, EC 2.4.2.28). Catalysed by purine-nucleoside/S-methyl-5'-thioadenosine phosphorylase / adenosine deaminase: pgeF (NA23_02990).
- S-Methyl-5-thio-D-ribose 1-phosphate <=> S-Methyl-5-thio-D-ribulose 1-phosphate (R04420, EC 5.3.1.23). Catalysed by methylthioribose-1-phosphate isomerase: mtnA (NA23_00245).
- S-Adenosyl-L-homocysteine => S-Ribosyl-L-homocysteine. S-Adenosyl-L-homocysteine + H2O <=> S-Ribosyl-L-homocysteine + Adenine (R00194, EC 3.2.2.9). Catalysed by adenosylhomocysteine nucleosidase: mtnN.
- 5'-Methylthioadenosine => 5'-S-Methyl-5'-thioinosine. 5'-Methylthioadenosine + H2O <=> 5'-S-Methyl-5'-thioinosine + Ammonia (R09660, EC 3.5.4.31). Catalysed by 5-methylthioadenosine/S-adenosylhomocysteine deaminase: NA23_03655.
- L-Aspartate 4-semialdehyde => L-Homocysteine. Hydrogen sulfide + L-Aspartate 4-semialdehyde + 2 Reduced ferredoxin + 2 H+ <=> L-Homocysteine + H2O + 2 Oxidized ferredoxin (R12505, EC 2.8.1.16). Catalysed by L-aspartate semialdehyde sulfurtransferase: NA23_08215.
- S-Inosyl-L-homocysteine => S-Adenosyl-L-homocysteine. S-Adenosyl-L-homocysteine + H2O <=> S-Inosyl-L-homocysteine + Ammonia (R00193, EC 3.5.4.28). Catalysed by 5-methylthioadenosine/S-adenosylhomocysteine deaminase: NA23_03655.
- 2-Oxobutanoate <=> (S)-2-Aminobutanoate. (S)-2-Aminobutanoate + 2-Oxoglutarate <=> 2-Oxobutanoate + L-Glutamate (R10991, EC 2.6.1.42). Catalysed by branched-chain amino acid aminotransferase: NA23_05395.
- L-Cysteine <=> Pyruvate. L-Cysteine + H2O <=> Hydrogen sulfide + Pyruvate + Ammonia (R00782, EC 4.4.1.13). Catalysed by cysteine-S-conjugate beta-lyase: NA23_01565.
- 3-Sulfino-L-alanine => 3-Sulfinylpyruvate. 3-Sulfino-L-alanine + 2-Oxoglutarate <=> 3-Sulfinylpyruvate + L-Glutamate (R02619, EC 2.6.1.1). Catalysed by aspartate aminotransferase: NA23_05425, NA23_07795.
- Mercaptopyruvate => 3-Mercaptolactate. 3-Mercaptolactate + NAD+ <=> Mercaptopyruvate + NADH + H+ (R03104, EC 1.1.1.27). Catalysed by L-lactate dehydrogenase: NA23_07165.
- L-Cysteine <=> Mercaptopyruvate. L-Cysteine + 2-Oxoglutarate <=> Mercaptopyruvate + Glutamate (R00896, EC 2.6.1.1). Catalysed by aspartate aminotransferase: NA23_05425, NA23_07795.
- L-Cysteate <=> 3-Sulfopyruvate. L-Cysteate + 2-Oxoglutarate <=> 3-Sulfopyruvate + L-Glutamate (R02433, EC 2.6.1.1). Catalysed by aspartate aminotransferase: NA23_05425, NA23_07795.
- L-Cystine => Thiocysteine. L-Cystine + H2O <=> Pyruvate + Ammonia + Thiocysteine (R02408, EC 4.4.1.13). Catalysed by cysteine-S-conjugate beta-lyase: NA23_01565.
- L-Serine => Dehydroalanine. L-Serine <=> Dehydroalanine + H2O (R00590, EC 4.3.1.17). Catalysed by L-serine dehydratase: sdaAB (NA23_09270), sdaAA (NA23_09275).
- O-Phospho-L-serine => L-Cysteine. O-Phospho-L-serine + Hydrogen sulfide <=> L-Cysteine + Orthophosphate (R07274, EC 2.5.1.47). Catalysed by cysteine synthase: NA23_02890.

Modules complete in this genome
- Cysteine biosynthesis, serine => cysteine (M00021)
